Pyridoxal 5'-phosphate biosynthesis in Anoxybacillus tengchongensis

Class: Cofactor biosynthesis. Proteins placed by automatic annotation (unreviewed entries).

Member: pyridoxal 5'-phosphate synthase (glutamine hydrolyzing) (EC 4.3.3.6). Genes: pdxS (HNQ82_002888, A0A7X0DBL4)
  aldehydo-D-ribose 5-phosphate + D-glyceraldehyde 3-phosphate + L-glutamine = pyridoxal 5'-phosphate + L-glutamate + phosphate + 3 H2O + H(+) [RHEA:31507]
Member: pyridoxal 5'-phosphate synthase (glutamine hydrolyzing) (EC 4.3.3.6); glutaminase (EC 3.5.1.2). Genes: pdxT (HNQ82_002889, A0A7W9YTM7)
  aldehydo-D-ribose 5-phosphate + D-glyceraldehyde 3-phosphate + L-glutamine = pyridoxal 5'-phosphate + L-glutamate + phosphate + 3 H2O + H(+) [RHEA:31507]
  L-glutamine + H2O = L-glutamate + NH4(+) [RHEA:15889]
